Purine and Pyrimidine Biosynthesis in Polymorphum gilvum SL003B 26A1
Subsystem of EMBL GEMs Polymorphum gilvum SL003B 26A1, a genome-scale metabolic model of Polymorphum gilvum SL003B 26A1. It holds 23 reactions and 22 genes.
The model file names no subsystems; reactions are grouped by the subsystem or pathway that their identifiers have in BiGG, VMH, KEGG or MetaCyc, so a group may be only a fragment of its pathway.

reaction | equation | compartment | EC | gene rule | PMID
ADSS: Adenylosuccinate synthase | L-Aspartate + GTP + IMP -> N6-(1,2-Dicarboxyethyl)-AMP + GDP + 2 H+ + Phosphate | cytosol | 6.3.4.4 | WP_013651681.1 | -
ADSL1r: Adenylsuccinate lyase | N6-(1,2-Dicarboxyethyl)-AMP <-> AMP + Fumarate | cytosol | 4.3.2.2 | WP_013652333.1 | -
ADSL2r: Adenylosuccinate lyase | (S)-2-[5-Amino-1-(5-phospho-D-ribosyl)imidazole-4-carboxamido]succinate <-> 5-Amino-1-(5-Phospho-D-ribosyl)imidazole-4-carboxamide + Fumarate | cytosol | 4.3.2.2 | WP_013652333.1 | -
AICART: Phosphoribosylaminoimidazolecarboxamide formyltransferase | 10-Formyltetrahydrofolate + 5-Amino-1-(5-Phospho-D-ribosyl)imidazole-4-carboxamide <-> 5-Formamido-1-(5-phospho-D-ribosyl)imidazole-4-carboxamide + 5,6,7,8-Tetrahydrofolate | cytosol | 2.1.2.3 | WP_013650911.1 | -
IMPC: IMP cyclohydrolase | H2O + IMP <-> 5-Formamido-1-(5-phospho-D-ribosyl)imidazole-4-carboxamide | cytosol | 3.5.4.10 | WP_013650911.1 | -
GARFT: Phosphoribosylglycinamide formyltransferase | 10-Formyltetrahydrofolate + N1-(5-Phospho-D-ribosyl)glycinamide <-> N2-Formyl-N1-(5-phospho-D-ribosyl)glycinamide + H+ + 5,6,7,8-Tetrahydrofolate | cytosol | 2.1.2.2 | WP_013653124.1 | -
PRFGS: Phosphoribosylformylglycinamidine synthase | ATP + N2-Formyl-N1-(5-phospho-D-ribosyl)glycinamide + L-Glutamine + H2O -> ADP + 2-(Formamido)-N1-(5-phospho-D-ribosyl)acetamidine + L-Glutamate + H+ + Phosphate | cytosol | 6.3.5.3 | WP_013652321.1 or WP_013652325.1 | -
PRAIS: Phosphoribosylaminoimidazole synthase | ATP + 2-(Formamido)-N1-(5-phospho-D-ribosyl)acetamidine -> ADP + 5-amino-1-(5-phospho-D-ribosyl)imidazole + 2 H+ + Phosphate | cytosol | 6.3.3.1 | WP_013653123.1 | -
AIRC2: Phosphoribosylaminoimidazole carboxylase | 5-amino-1-(5-phospho-D-ribosyl)imidazole + ATP + Bicarbonate -> 5-phosphoribosyl-5-carboxyaminoimidazole + ADP + H+ + Phosphate | cytosol | 6.3.4.18 | WP_013651630.1 | -
AIRC3: Phosphoribosylaminoimidazole carboxylase (mutase rxn) | 5-amino-1-(5-phospho-D-ribosyl)imidazole-4-carboxylate <-> 5-phosphoribosyl-5-carboxyaminoimidazole | cytosol | 5.4.99.18 | WP_013651631.1 | -
ASPCT: Aspartate carbamoyltransferase | L-Aspartate + Carbamoyl phosphate -> N-Carbamoyl-L-aspartate + H+ + Phosphate | cytosol | 2.1.3.2 | WP_013652594.1 | -
DHORTS: Dihydroorotase | (S)-Dihydroorotate + H2O <-> N-Carbamoyl-L-aspartate + H+ | cytosol | 3.5.2.3 | WP_013652593.1 or WP_041376258.1 | -
CTPS2: CTP synthase (glutamine) | ATP + L-Glutamine + H2O + UTP -> ADP + CTP + L-Glutamate + 2 H+ + Phosphate | cytosol | 6.3.4.2 | WP_013652931.1 | -
DHORD2: Dihydoorotic acid dehydrogenase (quinone8) | (S)-Dihydroorotate + Ubiquinone-8 -> Orotate + Ubiquinol-8 | cytosol | - | - | -
ORPT: Orotate phosphoribosyltransferase | Orotidine 5'-phosphate + Diphosphate <-> Orotate + 5-Phospho-alpha-D-ribose 1-diphosphate | cytosol | 2.4.2.10 | WP_013652642.1 | -
GLUPRT: Glutamine phosphoribosyldiphosphate amidotransferase | L-Glutamine + H2O + 5-Phospho-alpha-D-ribose 1-diphosphate -> L-Glutamate + Diphosphate + 5-Phospho-beta-D-ribosylamine | cytosol | 2.4.2.14 | WP_085997579.1 | -
PRAGSr: Phosphoribosylglycinamide synthase | ATP + Glycine + 5-Phospho-beta-D-ribosylamine <-> ADP + N1-(5-Phospho-D-ribosyl)glycinamide + H+ + Phosphate | cytosol | 6.3.4.13 | WP_013653123.1 | -
IMPD: IMP dehydrogenase | H2O + IMP + Nicotinamide adenine dinucleotide -> H+ + Nicotinamide adenine dinucleotide - reduced + Xanthosine 5'-phosphate | cytosol | 1.1.1.205 | WP_013653248.1 or WP_041375518.1 | -
GMPS: GMP synthase | ATP + Ammonium + Xanthosine 5'-phosphate -> AMP + GMP + 2 H+ + Diphosphate | cytosol | 6.3.5.2 | WP_013653170.1 or WP_013654216.1 | -
GK2: Guanylate kinase  GMPdATP | DATP + GMP <-> DADP + GDP | cytosol | 2.7.4.8 | WP_013653139.1 | -
GMPS2: GMP synthase | ATP + L-Glutamine + H2O + Xanthosine 5'-phosphate -> AMP + L-Glutamate + GMP + 2 H+ + Diphosphate | cytosol | 6.3.5.2 | WP_013653170.1 or WP_013654216.1 | -
OMPDC: Orotidine-5'-phosphate decarboxylase | H+ + Orotidine 5'-phosphate -> CO2 + UMP | cytosol | 4.1.1.23 | WP_013650770.1 | -
PRASCSi: Phosphoribosylaminoimidazolesuccinocarboxamide synthase | 5-amino-1-(5-phospho-D-ribosyl)imidazole-4-carboxylate + L-Aspartate + ATP -> (S)-2-[5-Amino-1-(5-phospho-D-ribosyl)imidazole-4-carboxamido]succinate + ADP + H+ + Phosphate | cytosol | 6.3.2.6 | WP_041375439.1 | -

Genes: WP_013652333.1, WP_013651681.1, WP_013650911.1, WP_013651630.1, WP_013651631.1, WP_013652594.1, WP_013652931.1, WP_013652593.1, WP_041376258.1, WP_013653124.1, WP_013653139.1, WP_085997579.1, WP_013653170.1, WP_013654216.1, WP_013653248.1, WP_041375518.1, WP_013650770.1, WP_013652642.1, WP_013653123.1, WP_041375439.1, WP_013652321.1, WP_013652325.1